Organism: Gallus gallus

Inferred computationally, by protein orthology, from the curated human pathway; names of forms and residue numbers follow that pathway's proteins.

Steps in order:

(1) ERK1/2/5 activate RSK1/2/3
Ribosomal protein S6 kinase + 6 ATP -> Phospho-Ribosomal protein S6 kinase + 6 ADP
Location: nucleoplasm
Catalyst: p-ERK1/2/5 dimers, protein serine/threonine kinase activity (EC 2.7.11.-)
Where:
  Ribosomal protein S6 kinase = any of RPS6KA1, RPS6KA2, RPS6KA3
  Phospho-Ribosomal protein S6 kinase = any of p-4S,T359,T573-RPS6KA1, p-4S,T356,T570-RPS6KA2, phospho-RPS6KA3 {O-phospho-L-serine at 227, O-phospho-L-serine at 369, O-phospho-L-serine at 386, O-phospho-L-serine at 715, O-phospho-L-threonine at 231, O-phospho-L-threonine at 365}
  p-4S,T359,T573-RPS6KA1: with O-phospho-L-serine at 221, O-phospho-L-serine at 363, O-phospho-L-serine at 380, O-phospho-L-serine at 732, O-phospho-L-threonine at 359, O-phospho-L-threonine at 573
  p-4S,T356,T570-RPS6KA2: with O-phospho-L-serine at 218, O-phospho-L-serine at 360, O-phospho-L-serine at 377, O-phospho-L-serine at 730, O-phospho-L-threonine at 356, O-phospho-L-threonine at 570
  p-ERK1/2/5 dimers = any of p-Y185,Y187 MAPK1 dimer, p-T1218, Y220 MAPK7 dimer
  p-Y185,Y187 MAPK1 dimer = complex of 2 phospho-MAPK3
  phospho-MAPK3: with O-phospho-L-threonine at 185, O4'-phospho-L-tyrosine at 187
  p-T1218, Y220 MAPK7 dimer = complex of 2 p-T218,Y221-MAPK7 (LOC100858386)
  p-T218,Y221-MAPK7 (LOC100858386): with O-phospho-L-threonine at 219, O4'-phospho-L-tyrosine at 221
PMID: 12832467, 16626623
Follows, from another pathway: p-T,Y MAPK dimers translocate to nucleus; ERK5 translocates to the nucleus; Phosphorylated MAPKs translocate into the nucleus
Next: step 2

(2) RSK1/2/3 phosphorylates CREB at Serine 119
CREB1 (RCJMB04_15e18) + ATP -> phospho-CREB1 (RCJMB04_15e18) + ADP
Location: nucleoplasm
Catalyst: Phospho-Ribosomal protein S6 kinase, protein serine/threonine kinase activity (EC 2.7.11.-)
Where:
  phospho-CREB1 (RCJMB04_15e18): with O-phospho-L-serine at 133
PMID: 9770464

Participating genes (sub-pathways included) (12): EGFR, GRB2, HBEGF, HRAS, LOC100858386, MAPK3, NRAS, RCJMB04_15e18, RPS6KA1, RPS6KA2, RPS6KA3, SOS1

These steps make up the pathway: Gastrin-CREB signalling pathway via PKC and MAPK
Reactome R-GGA-881907

Parent pathway: G alpha (q) signalling events
Child pathways:
- EGFR Transactivation by Gastrin

PMID: 7491953, 10413847, 17698287